# Mismatch repair - Duncaniella dubosii
KEGG pathway ddb03430
Organism: Duncaniella dubosii (Prokaryotes > Bacteria > Bacteroidota > Duncaniella)
Genes are placed on KEGG's reference pathway by orthology. The organism may not use every step.
Class: Genetic Information Processing > Replication and repair

## Genes
* E7747_13455: endonuclease MutS2 [K07456]
* mutL (E7747_07035): DNA mismatch repair endonuclease MutL [K03572]
* E7747_02395: ATP-dependent DNA helicase [K03657; EC 5.6.2.4]
* E7747_08900: ATP-dependent helicase [K03657; EC 5.6.2.4]
* xseA (E7747_07520): exodeoxyribonuclease VII large subunit [K03601; EC 3.1.11.6]
* xseB (E7747_05990): exodeoxyribonuclease VII small subunit [K03602; EC 3.1.11.6]
* recJ (E7747_06120): single-stranded-DNA-specific exonuclease RecJ [K07462; EC 3.1.-.-]
* ssb (E7747_13090): single-stranded DNA-binding protein [K03111]
* dnaN (E7747_00155): DNA polymerase III subunit beta [K02338; EC 2.7.7.7]
* dnaX (E7747_05530): DNA polymerase III subunit gamma/tau [K02343; EC 2.7.7.7]
* holA (E7747_14125): DNA polymerase III subunit delta [K02340; EC 2.7.7.7]
* E7747_02065: DNA polymerase III subunit delta [K02341; EC 2.7.7.7]
* E7747_07825: exonuclease [K02342; EC 2.7.7.7]
* E7747_14170: exonuclease [K02342; EC 2.7.7.7]
* E7747_00150: 3'-5' exonuclease [K02342; EC 2.7.7.7]
* ligA (E7747_12815): NAD-dependent DNA ligase LigA [K01972; EC 6.5.1.2]
